Nicotine biosynthesis in Nicotiana tabacum

Class: Alkaloid biosynthesis. Proteins placed by automatic annotation (unreviewed entries).

Member: diaminopimelate decarboxylase (EC 4.1.1.20). Genes: LOC107792812 (A0A1S4A1U3)
  meso-2,6-diaminopimelate + H(+) = L-lysine + CO2 [RHEA:15101]
Member: arginine decarboxylase (EC 4.1.1.19). Genes: Q71S28
  L-arginine + H(+) = agmatine + CO2 [RHEA:17641]
Member: ornithine decarboxylase (EC 4.1.1.17). Genes: P93357, LOC107769544 (A0A1S3XWD9), LOC107771395 (A0A1S3Y289), LOC107789470 (A0A1S3ZQG7)
  L-ornithine + H(+) = putrescine + CO2 [RHEA:22964]
Other members. Genes: ADC1 (Q7G000), LOC107762856 (A0A1S3XA06), LOC107762861 (A0A1S3XA11), LOC107763225 (A0A1S3XBQ5), LOC107763691 (A0A1S3XCW5), LOC107766044 (A0A1S3XJY1), LOC107766440 (A0A1S3XLB2), LOC107768660 (A0A1S3XTL2), LOC107769409 (A0A1S3XWM0), LOC107771115 (A0A1S3Y1C1), LOC107771114 (A0A1S3Y1E6), LOC107772403 (A0A1S3Y5N3), LOC107773883 (A0A1S3Y9Z0), LOC107778372 (A0A1S3YPX5), LOC107779710 (A0A1S3YTX9), LOC107780227 (A0A1S3YVS6), LOC107781064 (A0A1S3YXV7), LOC107784062 (A0A1S3Z8T4), LOC107788434 (A0A1S3ZMT1), LOC107789497 (A0A1S3ZR18), LOC107795578 (A0A1S4AAQ0), LOC107797120 (A0A1S4AFK8), LOC107798749 (A0A1S4AKX1), LOC107800217 (A0A1S4AQI9), LOC107807513 (A0A1S4BEQ0), LOC107807516 (A0A1S4BET8), LOC107820900 (A0A1S4CNV1), LOC107829246 (A0A1S4DFH1)
